Organism: Homo sapiens
Source: HumanCyc 17.1
This pathway was predicted computationally in this organism.

Reaction steps:
1. L-cysteine + oxygen => H+ + 3-sulfinoalanine (EC 1.13.11.20)
   enzyme: Cysteine dioxygenase type 1, encoded by CDO1
2. 2-oxoglutarate + 3-sulfinoalanine => 3-sulfinyl-pyruvate + L-glutamate (EC 2.6.1.-)
   enzyme: Glutamate oxaloacetate transaminase, encoded by GOT1; located in cytosol; evidence: experimental, PMID 2241899. Note: Aspartate aminotransferase has been purified and characterized from archaea, bacteria and eukaryota. In eukaryotes, this enzyme is present in most cells and occurrs as distinct cytosolic and mitochondrial isoforms. In humans, the cytosolic isoform is encoded by gene GOT1, and the mitochondrial isoform is encoded by GOT2. Both isoforms participate in the malate-aspartate shuttle (see pathway aspartate degradation II). The level of aspartate transaminase in serum is one of the indicators of disorders causing tissue damage (in [PMID 7460273]). The mammalian enzyme is generally a homodimer, although this could not be verified in the literature for the Homo sapiens liver enzyme. Aspartate aminotransferase purified from human liver showed isoelectric microheterogeneity, with pI values at 5.22, 5.42, and 5.62 [PMID 7460273]. The cytosolic enzyme has also been purified from human placenta and its kinetic properties characterized, although no subunit structure was reported [PMID 7719646]
3. 3-sulfinyl-pyruvate + H2O => H+ + pyruvate + sulfite (EC 3.13.1)
   no enzyme is linked to this step in the database

Genes (2): CDO1, GOT1

The pathway described above is: L-cysteine degradation I

Identifier: CYSTEINE-DEG-PWY
Synonyms: cysteine degradation I
Pathway class: L-cysteine Degradation
Evidence: computational
